Pathway: Non-homologous end-joining - Colobus angolensis palliatus (Angola colobus)
KEGG pathway cang03450
Organism: Colobus angolensis palliatus (Angola colobus) (Eukaryotes > Animals > Mammals > Primates)
The steps and any description are KEGG's general ones. This genome's genes are matched to them by orthology.
Class: Genetic Information Processing > Replication and repair

## Genes
* DNTT (105518286): DNA nucleotidylexotransferase isoform X1 [K00977; EC 2.7.7.31]
* POLL (105507123): DNA polymerase lambda isoform X1 [K03512; EC 2.7.7.7, 4.2.99.-]
* POLM (105515051): DNA-directed DNA/RNA polymerase mu isoform X1 [K03513; EC 2.7.7.7]
* FEN1 (105512293): flap endonuclease-1 [K04799; EC 3.1.-.-]
* PRKDC (105514376): DNA-dependent protein kinase catalytic subunit isoform X1 [K06642; EC 2.7.11.1]
* LIG4 (105505894): DNA ligase 4 isoform X1 [K10777; EC 6.5.1.1]
* MRE11 (105500895): double-strand break repair protein MRE11 [K10865]
* RAD50 (105518188): DNA repair protein RAD50 [K10866; EC 3.6.-.-]
* XRCC5 (105504753): ATP-dependent DNA helicase 2 subunit 2 [K10885]
* XRCC4 (105513368): DNA-repair protein XRCC4 [K10886]
* DCLRE1C (105506198): DNA cross-link repair 1C protein [K10887; EC 3.1.-.-]
* NHEJ1 (105504709): non-homologous end-joining factor 1 [K10980]
